Organism: Avicennia marina
Source: MapMan bin assignment (PLAZA 5.0)

Genes assigned to this bin (1):
- MSTRG.553

MapMan bin: RNA processing > messenger ribonucleoparticle (mRNP) export > mRNP remodeling > LOS4 helicase-regulatory factor (GLE1)
Identifier: 16.10.3.2
Parent bin: RNA processing > messenger ribonucleoparticle (mRNP) export > mRNP remodeling
